Organism: Cucumis sativus
Source: MapMan bin assignment (MapMan store resource 536)

Genes assigned to this bin (1):
- csav3_2g001370

MapMan bin: Secondary metabolism > terpenoids > carotenoid biosynthesis > carotenes > lycopene epsilon cyclase (LCY-e)
Identifier: 9.1.6.1.5
Parent bin: Secondary metabolism > terpenoids > carotenoid biosynthesis > carotenes
